Organism: Azotobacter chroococcum NCIMB 8003. Proteins placed by automatic annotation (unreviewed entries).

Sub-pathway: IMP from 5-formamido-1-(5-phospho-D-ribosyl)imidazole-4-carboxamide
Step 1 of 1: IMP cyclohydrolase (EC 3.5.4.10); phosphoribosylaminoimidazolecarboxamide formyltransferase (EC 2.1.2.3). Genes: purH (Achr_34360, A0A0C4WQ69)
  IMP + H2O = 5-formamido-1-(5-phospho-D-ribosyl)imidazole-4-carboxamide [RHEA:18445]
  (6R)-10-formyltetrahydrofolate + 5-amino-1-(5-phospho-beta-D-ribosyl)imidazole-4-carboxamide = 5-formamido-1-(5-phospho-D-ribosyl)imidazole-4-carboxamide + (6S)-5,6,7,8-tetrahydrofolate [RHEA:22192]

Sub-pathway: N(1)-(5-phospho-D-ribosyl)glycinamide from 5-phospho-alpha-D-ribose 1-diphosphate
Step 1 of 2: amidophosphoribosyltransferase (EC 2.4.2.14). Genes: purF (Achr_14230, A0A0C4WRC5)
  5-phospho-beta-D-ribosylamine + L-glutamate + diphosphate = 5-phospho-alpha-D-ribose 1-diphosphate + L-glutamine + H2O [RHEA:14905]
Step 2 of 2: phosphoribosylamine--glycine ligase (EC 6.3.4.13). Genes: purD (Achr_34370, A0A0C4WVR5)
  5-phospho-beta-D-ribosylamine + glycine + ATP = N(1)-(5-phospho-beta-D-ribosyl)glycinamide + ADP + phosphate + H(+) [RHEA:17453]

Sub-pathway: N(2)-formyl-N(1)-(5-phospho-D-ribosyl)glycinamide from N(1)-(5-phospho-D-ribosyl)glycinamide (10-formyl THF route)
Step 1 of 1: phosphoribosylglycinamide formyltransferase 1 (EC 2.1.2.2). Genes: purN (Achr_12710, A0A0C4WH88)
  N(1)-(5-phospho-beta-D-ribosyl)glycinamide + (6R)-10-formyltetrahydrofolate = N(2)-formyl-N(1)-(5-phospho-beta-D-ribosyl)glycinamide + (6S)-5,6,7,8-tetrahydrofolate + H(+) [RHEA:15053]

Sub-pathway: N(2)-formyl-N(1)-(5-phospho-D-ribosyl)glycinamide from N(1)-(5-phospho-D-ribosyl)glycinamide (formate route)
Step 1 of 1: phosphoribosylglycinamide formyltransferase 2 (EC 6.3.1.21). Genes: purT (Achr_10640, A0A0C4WMM0)
  N(1)-(5-phospho-beta-D-ribosyl)glycinamide + formate + ATP = N(2)-formyl-N(1)-(5-phospho-beta-D-ribosyl)glycinamide + ADP + phosphate + H(+) [RHEA:24829]

Sub-pathway: 5-amino-1-(5-phospho-D-ribosyl)imidazole from N(2)-formyl-N(1)-(5-phospho-D-ribosyl)glycinamide
Step 1 of 2: phosphoribosylformylglycinamidine synthase (EC 6.3.5.3). Genes: purL (Achr_10580, A0A0C4WK81)
  N(2)-formyl-N(1)-(5-phospho-beta-D-ribosyl)glycinamide + L-glutamine + ATP + H2O = 2-formamido-N(1)-(5-O-phospho-beta-D-ribosyl)acetamidine + L-glutamate + ADP + phosphate + H(+) [RHEA:17129]
Step 2 of 2: phosphoribosylformylglycinamidine cyclo-ligase (EC 6.3.3.1). Genes: purM (Achr_12720, A0A0C4WKN1)
  2-formamido-N(1)-(5-O-phospho-beta-D-ribosyl)acetamidine + ATP = 5-amino-1-(5-phospho-beta-D-ribosyl)imidazole + ADP + phosphate + H(+) [RHEA:23032]

Sub-pathway: 5-amino-1-(5-phospho-D-ribosyl)imidazole-4-carboxylate from 5-amino-1-(5-phospho-D-ribosyl)imidazole (N5-CAIR route)
Step 1 of 2: 5-(carboxyamino)imidazole ribonucleotide synthase (EC 6.3.4.18). Genes: purK (Achr_130, A0A0C4WFH6)
  5-amino-1-(5-phospho-beta-D-ribosyl)imidazole + hydrogencarbonate + ATP = 5-carboxyamino-1-(5-phospho-D-ribosyl)imidazole + ADP + phosphate + 2 H(+) [RHEA:19317]
Step 2 of 2: 5-(carboxyamino)imidazole ribonucleotide mutase (EC 5.4.99.18). Genes: purE (Achr_140, A0A0C4WIJ1)
  5-carboxyamino-1-(5-phospho-D-ribosyl)imidazole + H(+) = 5-amino-1-(5-phospho-D-ribosyl)imidazole-4-carboxylate [RHEA:13193]

Sub-pathway: 5-amino-1-(5-phospho-D-ribosyl)imidazole-4-carboxamide from 5-amino-1-(5-phospho-D-ribosyl)imidazole-4-carboxylate
Step 1 of 2: phosphoribosylaminoimidazolesuccinocarboxamide synthase (EC 6.3.2.6). Genes: purC (Achr_13100, A0A0C4WKY6)
  5-amino-1-(5-phospho-D-ribosyl)imidazole-4-carboxylate + L-aspartate + ATP = (2S)-2-[5-amino-1-(5-phospho-beta-D-ribosyl)imidazole-4-carboxamido]succinate + ADP + phosphate + 2 H(+) [RHEA:22628]
Step 2 of 2: adenylosuccinate lyase (EC 4.3.2.2). Genes: purB (Achr_19400, A0A0C4WPA4)
  N(6)-(1,2-dicarboxyethyl)-AMP = fumarate + AMP [RHEA:16853]
  (2S)-2-[5-amino-1-(5-phospho-beta-D-ribosyl)imidazole-4-carboxamido]succinate = 5-amino-1-(5-phospho-beta-D-ribosyl)imidazole-4-carboxamide + fumarate [RHEA:23920]

Sub-pathway: formate from 10-formyl-5,6,7,8-tetrahydrofolate
Step 1 of 1: formyltetrahydrofolate deformylase (EC 3.5.1.10). Genes: purU (Achr_11970, A0A0C4WQY2)
  (6R)-10-formyltetrahydrofolate + H2O = (6S)-5,6,7,8-tetrahydrofolate + formate + H(+) [RHEA:19833]

Pathway: IMP biosynthesis via de novo pathway (purine metabolism) in Azotobacter chroococcum NCIMB 8003.
